One subsystem of 698961.3 (emmamglass/bacterialvaginosis_interactions), a genome-scale metabolic model of Gardnerella bretellae: 10 reactions and 6 genes.
The model file names no subsystems; reactions are grouped by the subsystem or pathway that their identifiers have in BiGG, VMH, KEGG or MetaCyc, so a group may be only a fragment of its pathway.
The model names genes by KEGG entries, such as gva:HMPREF0424_1194. These are probably homologs, not this organism's own genes.

1. CoA:apo-[acyl-carrier-protein] pantetheinephosphotransferase, EC 2.7.8.-, 2.7.8.7
   CoA + apo-ACP <-> Adenosine 3-5-bisphosphate + ACP  (cytosol)
   Genes: gva:HMPREF0424_1194

2. Acetolactate Synthase, EC 2.2.1.6
   2 Pyruvate + H+ -> ALCTT + CO2  (cytosol)
   Genes: gva:HMPREF0424_1043

3. ATP:pantothenate 4'-phosphotransferase, EC 2.7.1.33, 2.7.1.34
   Pantetheine + ATP <-> Phosphopantetheine + ADP + H+  (cytosol)
   Genes: gva:HMPREF0424_1063

4. Pantetheine-Phosphate Adenylyltransferase, EC 2.7.7.3
   Phosphopantetheine + ATP -> Dephospho-CoA + PPi  (cytosol)
   Genes: gva:HMPREF0424_0332

5. Dephospho-Coa Kinase, EC 2.7.1.24
   ATP + Dephospho-CoA -> ADP + CoA + H+  (cytosol)
   Genes: gva:HMPREF0424_0605

6. ATP:pantothenate 4'-phosphotransferase, EC 2.7.1.33
   N-Pantothenoylcysteine + ATP <-> (R)-4'-Phosphopantothenoyl-L-cysteine + ADP + H+  (cytosol)
   Genes: gva:HMPREF0424_1063

7. (R)-pantetheine amidohydrolase, EC 3.5.1.92
   H2O + Pantetheine <-> PAN + Cysteamine  (cytosol)

8. ATP:pantothenate 4'-phosphotransferase, EC 2.7.1.33
   PAN + ATP <-> 4-phosphopantothenate + ADP + H+  (cytosol)
   Genes: gva:HMPREF0424_1063

9. Pantothenate amidohydrolase, EC 3.5.1.22
   H2O + PAN <-> beta-Alanine + Pantoate  (cytosol)

10. (R)-Pantoate:NADP+ 2-oxidoreductase, EC 1.1.1.169
   Pantoate + NADP <-> 2-Dehydropantoate + NADPH + H+  (cytosol)
   Genes: gva:HMPREF0424_1333

Genes: gva:HMPREF0424_1194, gva:HMPREF0424_0332, gva:HMPREF0424_0605, gva:HMPREF0424_1043, gva:HMPREF0424_1333, gva:HMPREF0424_1063

Subsystem: Pantothenate and CoA biosynthesis